# Lysine degradation - Pseudomonas maumuensis
KEGG pathway pmam00310
Organism: Pseudomonas maumuensis (Prokaryotes > Bacteria > other Gammaproteobacteria > Pseudomonas)
Projected from a reference pathway through KEGG orthologs, so not all of it need apply to this organism.
Class: Metabolism > Amino acid metabolism

Lysine degradation, bacteria, L-lysine => glutarate => succinate/acetyl-CoA (module M00957, complete in this genome)
Step 1: L-Lysine => 5-Aminopentanamide. L-Lysine + Oxygen <=> 5-Aminopentanamide + CO2 + H2O (R00449, EC 1.13.12.2). Catalysed by lysine 2-monooxygenase: KSS90_02065.
Step 2: 5-Aminopentanamide => 5-Aminopentanoate. 5-Aminopentanamide + H2O <=> 5-Aminopentanoate + Ammonia (R02273, EC 3.5.1.30). Catalysed by 5-aminopentanamidase: KSS90_02060.
Step 3: 5-Aminopentanoate <=> 5-Oxopentanoate. 5-Aminopentanoate + 2-Oxoglutarate <=> 5-Oxopentanoate + L-Glutamate (R02274, EC 2.6.1.48). Catalysed by 5-aminovalerate/4-aminobutyrate aminotransferase: gabT (KSS90_00930).
Step 4: 5-Oxopentanoate <=> Glutarate. 5-Oxopentanoate + NAD+ + H2O <=> Glutarate + NADH + H+ (R02401, EC 1.2.1.20). Catalysed by succinate-semialdehyde dehydrogenase / glutarate-semialdehyde dehydrogenase: gabD (KSS90_00925).
Step 5: Glutarate + 2-Oxoglutarate => (S)-2-Hydroxyglutarate + Succinate. Reaction R12216. No gene is listed for this step.
Step 6: (S)-2-Hydroxyglutarate => 2-Oxoglutarate. (S)-2-Hydroxyglutarate + Quinone <=> 2-Oxoglutarate + Hydroquinone (R12217, EC 1.1.5.13). Catalysed by (S)-2-hydroxyglutarate dehydrogenase: lhgO (KSS90_17970).
Step 7: From the product of step 4: Glutarate => Glutaryl-CoA. Glutarate + Succinyl-CoA <=> Glutaryl-CoA + Succinate (R13035, EC 2.8.3.-). Catalysed by glutaryl-CoA transferase: KSS90_24740.
Step 8: Glutaryl-CoA => Crotonoyl-CoA. Glutaryl-CoA + Electron-transferring flavoprotein <=> Crotonoyl-CoA + Reduced electron-transferring flavoprotein + CO2 (R02488, EC 1.3.8.6). Catalysed by glutaryl-CoA dehydrogenase: KSS90_24745.
Step 9: Crotonoyl-CoA => (S)-3-Hydroxybutanoyl-CoA. (S)-3-Hydroxybutanoyl-CoA <=> Crotonoyl-CoA + H2O (R03026, EC 4.2.1.17). Catalysed by enoyl-CoA hydratase: KSS90_12690, KSS90_17190; 3-hydroxyacyl-CoA dehydrogenase / enoyl-CoA hydratase / 3-hydroxybutyryl-CoA epimerase / enoyl-CoA isomerase: fadB (KSS90_17675).
Step 10: (S)-3-Hydroxybutanoyl-CoA <=> Acetoacetyl-CoA. (S)-3-Hydroxybutanoyl-CoA + NAD+ <=> Acetoacetyl-CoA + NADH + H+ (R01975, EC 1.1.1.35). Catalysed by 3-hydroxyacyl-CoA dehydrogenase / enoyl-CoA hydratase / 3-hydroxybutyryl-CoA epimerase / enoyl-CoA isomerase: fadB.
Step 11: Acetoacetyl-CoA => Acetyl-CoA. 2 Acetyl-CoA <=> CoA + Acetoacetyl-CoA (R00238, EC 2.3.1.9). Catalysed by acetyl-CoA C-acetyltransferase: KSS90_14810, KSS90_17200, KSS90_03725, KSS90_11215, KSS90_21800.

Lysine degradation, bacteria, L-lysine => D-lysine => succinate (module M00960, partly present)
Step 1: L-Lysine <=> D-Lysine. Reaction R00460. No gene is listed for this step.
Step 2: D-Lysine <=> 6-Amino-2-oxohexanoate (R13034). Catalysed by D-lysine oxidase: KSS90_13715.
Step 3: 6-Amino-2-oxohexanoate => Delta1-Piperideine-2-carboxylate. 6-Amino-2-oxohexanoate <=> Delta1-Piperideine-2-carboxylate + H2O (R04175). Non-enzymatic.
Step 4: Delta1-Piperideine-2-carboxylate => L-Pipecolate. L-Pipecolate + NADP+ <=> Delta1-Piperideine-2-carboxylate + NADPH + H+ (R02203, EC 1.5.1.21). Catalysed by delta1-piperideine-2-carboxylate reductase: KSS90_13690.
Step 5: L-Pipecolate => (S)-2,3,4,5-Tetrahydropyridine-2-carboxylate. (S)-2,3,4,5-Tetrahydropyridine-2-carboxylate <=> L-Pipecolate (R08414). Catalysed by L-pipecolate oxidase: KSS90_00570.
Step 6: (S)-2,3,4,5-Tetrahydropyridine-2-carboxylate => L-2-Aminoadipate 6-semialdehyde. Reaction R02317. No gene is listed for this step.
Step 7: L-2-Aminoadipate 6-semialdehyde <=> L-2-Aminoadipate (R13037). Catalysed by L-aminoadipate-semialdehyde dehydrogenase: KSS90_00565.
Step 8: L-2-Aminoadipate <=> 2-Oxoadipate. Reaction R01939. No gene is listed for this step.
Step 9: 2-Oxoadipate => (R)-2-Hydroxyglutarate. 2-Oxoadipate + Oxygen <=> (R)-2-Hydroxyglutarate + CO2 (R13011, EC 1.13.11.93). Catalysed by 2-oxoadipate dioxygenase/decarboxylase: KSS90_00555.
Step 10: (R)-2-Hydroxyglutarate <=> 2-Oxoglutarate (R13036, EC 1.1.-.-). Catalysed by (R)-2-hydroxyglutarate dehydrogenase: KSS90_07550.
Step 11: 2-Oxoglutarate => Succinate. Reaction R12216. No gene is listed for this step.

Further reactions
- [Dihydrolipoyllysine-residue succinyltransferase] S-glutaryldihydrolipoyllysine => Glutaryl-CoA. Glutaryl-CoA + Enzyme N6-(dihydrolipoyl)lysine <=> CoA + [Dihydrolipoyllysine-residue succinyltransferase] S-glutaryldihydrolipoyllysine (R02571, EC 2.3.1.61). Catalysed by 2-oxoglutarate dehydrogenase E2 component (dihydrolipoamide succinyltransferase): odhB (KSS90_08785).
- Enzyme N6-(dihydrolipoyl)lysine => Enzyme N6-(lipoyl)lysine. Enzyme N6-(dihydrolipoyl)lysine + NAD+ <=> Enzyme N6-(lipoyl)lysine + NADH + H+ (R07618, EC 1.8.1.4). Catalysed by dihydrolipoyl dehydrogenase: lpdA (KSS90_07890), lpdA (KSS90_08790), lpdA (KSS90_25300).
- 5-Aminopentanal => 5-Aminopentanoate. 5-Aminopentanal + NAD+ + H2O <=> 5-Aminopentanoate + NADH + H+ (R12215, EC 1.2.1.19). Catalysed by aminobutyraldehyde dehydrogenase: KSS90_14225, KSS90_20360.

Modules complete in this genome
- Lysine degradation, bacteria, L-lysine => glutarate => succinate/acetyl-CoA (M00957)
